DNA replication in Sphingomonas ginkgonis

Class: Genetic information processing. Proteins placed by automatic annotation (unreviewed entries).

Member: ribonucleoside-diphosphate reductase (EC 1.17.4.1). Genes: HMF7854_03490 (A0A3R9WP20), HMF7854_00285 (A0A3R9YGJ9)
  a 2'-deoxyribonucleoside 5'-diphosphate + [thioredoxin]-disulfide + H2O = a ribonucleoside 5'-diphosphate + [thioredoxin]-dithiol [RHEA:23252]
